Porphyrin metabolism - Solitalea canadensis
KEGG pathway scn00860
Organism: Solitalea canadensis (Prokaryotes > Bacteria > Bacteroidota > Solitalea)
Genes are placed on KEGG's reference pathway by orthology. The organism may not use every step.
Class: Metabolism > Metabolism of cofactors and vitamins

Porphyrins are a group of chemical compounds with the backbone ring structure consisting of four linked pyrrole units. Metal complexes of porphyrins, as well as those of corrinoids with the one-carbon shorter ring structure, play important biological roles. They include iron-containing heme, magnesium-containing chlorophyll, nickel-containing coenzyme F430 and cobalt-containing cobamide (such as vitamin B12 coenzyme) as shown in this map.

Heme biosynthesis, plants and bacteria, glutamate => heme (module M00121, complete in this genome):
1. L-Glutamate => L-Glutamyl-tRNA(Glu). tRNA(Glu) + L-Glutamate + ATP <=> L-Glutamyl-tRNA(Glu) + Diphosphate + AMP (R05578, EC 6.1.1.17). Catalysed by glutamyl-tRNA synthetase: Solca_3984.
2. L-Glutamyl-tRNA(Glu) => (S)-4-Amino-5-oxopentanoate. L-Glutamyl-tRNA(Glu) + NADPH + H+ <=> (S)-4-Amino-5-oxopentanoate + tRNA(Glu) + NADP+ (R04109, EC 1.2.1.70). Catalysed by glutamyl-tRNA reductase: Solca_2812.
3. (S)-4-Amino-5-oxopentanoate => 5-Aminolevulinate. 5-Aminolevulinate <=> (S)-4-Amino-5-oxopentanoate (R02272, EC 5.4.3.8). Catalysed by glutamate-1-semialdehyde 2,1-aminomutase: Solca_2809.
4. 5-Aminolevulinate => Porphobilinogen. 2 5-Aminolevulinate <=> Porphobilinogen + 2 H2O (R00036, EC 4.2.1.24). Catalysed by porphobilinogen synthase: Solca_2810.
5. Porphobilinogen => Hydroxymethylbilane. 4 Porphobilinogen + H2O <=> Hydroxymethylbilane + 4 Ammonia (R00084, EC 2.5.1.61). Catalysed by hydroxymethylbilane synthase: Solca_2811.
6. Hydroxymethylbilane => Uroporphyrinogen III. Hydroxymethylbilane <=> Uroporphyrinogen III + H2O (R03165, EC 4.2.1.75). Catalysed by uroporphyrinogen-III synthase: Solca_3324.
7. Uroporphyrinogen III => Coproporphyrinogen III. Uroporphyrinogen III <=> Coproporphyrinogen III + 4 CO2 (R03197, EC 4.1.1.37). Catalysed by uroporphyrinogen decarboxylase: Solca_2805.
8. Coproporphyrinogen III => Protoporphyrinogen IX. Coproporphyrinogen III + Oxygen <=> Protoporphyrinogen IX + 2 CO2 + 2 H2O (R03220, EC 1.3.3.3). Catalysed by coproporphyrinogen III oxidase: Solca_1436. Alternatively: Coproporphyrinogen III + 2 S-Adenosyl-L-methionine <=> Protoporphyrinogen IX + 2 CO2 + 2 L-Methionine + 2 5'-Deoxyadenosine (R06895, EC 1.3.98.3). Catalysed by oxygen-independent coproporphyrinogen III oxidase: Solca_4418.
9. Protoporphyrinogen IX => Protoporphyrin. Protoporphyrinogen IX + 3 Acceptor <=> Protoporphyrin + 3 Reduced acceptor (R12605, EC 1.3.99.-). Catalysed by protoporphyrinogen IX oxidase: Solca_2804.
10. Protoporphyrin => Heme. Protoporphyrin + Fe2+ <=> Heme + 2 H+ (R00310, EC 4.98.1.1). Catalysed by protoporphyrin/coproporphyrin ferrochelatase: Solca_4475.

Further reactions:
* Uroporphyrinogen III => Precorrin 2. 2 S-Adenosyl-L-methionine + Uroporphyrinogen III <=> 2 S-Adenosyl-L-homocysteine + Precorrin 2 (R03194, EC 2.1.1.107). Catalysed by uroporphyrin-III C-methyltransferase: Solca_1992, Solca_2280.
* Cob(II)yrinate a,c diamide => Adenosyl cobyrinate a,c diamide. 2 ATP + 2 Cob(II)yrinate a,c diamide + [Reduced NADPH---hemoprotein reductase] <=> 2 Triphosphate + 2 Adenosyl cobyrinate a,c diamide + [Oxidized NADPH---hemoprotein reductase] (R12184, EC 2.5.1.17). Catalysed by cob(I)alamin adenosyltransferase: Solca_2097.
* Coproporphyrin III => Fe-coproporphyrin III. Fe-coproporphyrin III + 2 H+ <=> Coproporphyrin III + Fe2+ (R11329, EC 4.99.1.9). Catalysed by protoporphyrin/coproporphyrin ferrochelatase: Solca_4475.
* Cob(I)yrinate a,c diamide => Adenosyl cobyrinate a,c diamide. Cob(I)yrinate a,c diamide + ATP <=> Adenosyl cobyrinate a,c diamide + Triphosphate (R05220, EC 2.5.1.17). Catalysed by cob(I)alamin adenosyltransferase: Solca_2097.
* Uroporphyrinogen I => Coproporphyrinogen I. Uroporphyrinogen I <=> Coproporphyrinogen I + 4 CO2 (R04972, EC 4.1.1.37). Catalysed by uroporphyrinogen decarboxylase: Solca_2805.
* Protoporphyrin => Magnesium protoporphyrin. ATP + Protoporphyrin + Magnesium cation + H2O <=> ADP + Orthophosphate + Magnesium protoporphyrin + 2 H+ (R03877, EC 6.6.1.1). Catalysed by magnesium chelatase subunit I: Solca_3336.
* Heme => Heme O. Heme + H2O + trans,trans-Farnesyl diphosphate <=> Heme O + Diphosphate (R07411, EC 2.5.1.141). Catalysed by heme o synthase: Solca_3360.
* Heme O => Heme A. Heme O + H2O + 2 Acceptor <=> Heme A + 2 Reduced acceptor (R07412, EC 1.17.99.9). Catalysed by heme a synthase: Solca_3361.
* Cob(I)alamin => Cobamide coenzyme. ATP + Cob(I)alamin <=> Triphosphate + Cobamide coenzyme (R01492, EC 2.5.1.17). Catalysed by cob(I)alamin adenosyltransferase: Solca_2097.
* Cobinamide => Adenosyl cobinamide. ATP + Cobinamide <=> Triphosphate + Adenosyl cobinamide (R07268, EC 2.5.1.17). Catalysed by cob(I)alamin adenosyltransferase: Solca_2097.

Modules complete in this genome:
* Heme biosynthesis, plants and bacteria, glutamate => heme (M00121)
